Glycerophospholipid metabolism in Adlercreutzia muris DSM 29508 (part 1 of 2)
Subsystem of AGORA2 Adlercreutzia muris DSM 29508, a genome-scale metabolic model of Adlercreutzia muris DSM 29508, version 2.01. It holds 153 reactions and 13 genes.

1. 14-methyl-hexa-decanoyl-ACP[acyl-carrier-protein] transferase (AIHPDCOATA), EC 2.3.1.180
   14-methyl-hexa-decanoyl-ACP + CoA ⇌ acyl carrier protein + fa12coa,Anteiso-C17:0 CoA Anteisoheptadecanoyl-CoA  (cytosol)
   Genes: Adlercreutzia_muris_DSM_29508.RAST.CDS.2024
   MetaNetX MNXR53361

2. 2-methylbutanoyl-CoA[acyl-carrier-protein] transferase (2MBCOATA), EC 2.3.1.180
   2-methylbutanoyl-CoA(4-) + acyl carrier protein ⇌ 2-methylbutanoyl-ACP,2-methylbutyryl-ACP + CoA  (cytosol)
   Genes: Adlercreutzia_muris_DSM_29508.RAST.CDS.2024
   MetaNetX MNXR53357

3. 12-methyl-tetra-decanoyl-ACP[acyl-carrier-protein] transferase (AIPDCOATA), EC 2.3.1.180
   12-methyl-tetra-decanoyl-ACP + CoA ⇌ acyl carrier protein + fa4coa,Anteiso-C15:0 CoA Anteisopentadecanoyl-CoA  (cytosol)
   Genes: Adlercreutzia_muris_DSM_29508.RAST.CDS.2024
   MetaNetX MNXR53360

4. 2-methylpropionyl-CoA[acyl-carrier-protein] transferase (IBCOATA), EC 2.3.1.180
   acyl carrier protein + isobutyryl-CoA(4-) ⇌ 2-methylpropionyl-ACP,isobutyryl-ACP + CoA  (cytosol)
   Genes: Adlercreutzia_muris_DSM_29508.RAST.CDS.2024
   MetaNetX MNXR53359

5. 14-methyl-pentadecanoyl-ACP[acyl-carrier-protein] transferase (IHDCOATA), EC 2.3.1.180
   14-methyl-pentadecanoyl-ACP + CoA ⇌ acyl carrier protein + fa6coa,Iso-C16:0 CoA Isohexadecanoyl-CoA  (cytosol)
   Genes: Adlercreutzia_muris_DSM_29508.RAST.CDS.2024
   MetaNetX MNXR53365

6. 15-methyl-hexa-decanoyl-ACP[acyl-carrier-protein] transferase (IHPDCOATA), EC 2.3.1.180
   15-methyl-hexa-decanoyl-ACP + CoA ⇌ acyl carrier protein + fa11coa, Iso-C17:0 CoA Isoheptadecanoyl-CoA  (cytosol)
   Genes: Adlercreutzia_muris_DSM_29508.RAST.CDS.2024
   MetaNetX MNXR53363

7. 13-methyl-tetra-decanoyl-ACP[acyl-carrier-protein] transferase (IPDCOATA), EC 2.3.1.180
   13-methyl-tetra-decanoyl-ACP + CoA ⇌ acyl carrier protein + fa3coa,Iso-C15:0 CoA Isopentadecanoyl-CoA  (cytosol)
   Genes: Adlercreutzia_muris_DSM_29508.RAST.CDS.2024
   MetaNetX MNXR53362

8. 12-methyl-tridecanoyl-ACP[acyl-carrier-protein] transferase (ITDCOATA), EC 2.3.1.180
   12-methyl-tridecanoyl-ACP + CoA ⇌ acyl carrier protein + fa1coa,Iso-C14:0 CoA Isotetradecanoyl-CoA  (cytosol)
   Genes: Adlercreutzia_muris_DSM_29508.RAST.CDS.2024
   MetaNetX MNXR53364

9. 3-methylbutanoyl-CoA[acyl-carrier-protein] transferase (IVCOATA), EC 2.3.1.180
   acyl carrier protein + Isovaleryl-CoA ⇌ 3-methylbutanoyl-ACP,isovaleryl-ACP + CoA  (cytosol)
   Genes: Adlercreutzia_muris_DSM_29508.RAST.CDS.2024
   MetaNetX MNXR53358

10. hexadecanoyl-ACP[acyl-carrier-protein] transferase (PMTCOATA), EC 2.3.1.180
   CoA + Palmitoyl-ACP (n-C16:0ACP) ⇌ acyl carrier protein + Palmitoyl-CoA (n-C16:0CoA)  (cytosol)
   Genes: Adlercreutzia_muris_DSM_29508.RAST.CDS.2024
   MetaNetX MNXR78083

11. stearyl-ACP[acyl-carrier-protein] transferase (STCOATA), EC 2.3.1.180
   CoA + Octadecanoyl-ACP (n-C18:0ACP) ⇌ acyl carrier protein + Stearoyl-CoA (n-C18:0CoA)  (cytosol)
   Genes: Adlercreutzia_muris_DSM_29508.RAST.CDS.2024
   MetaNetX MNXR53368

12. tetradecanoyl-ACP[acyl-carrier-protein] transferase (TDCOATA), EC 2.3.1.180
   CoA + Myristoyl-ACP (n-C14:0ACP) ⇌ acyl carrier protein + Tetradecanoyl-CoA (n-C14:0CoA)  (cytosol)
   Genes: Adlercreutzia_muris_DSM_29508.RAST.CDS.2024
   MetaNetX MNXR53366

13. myristoyl-1-acylglycerol-3-phosphate O-acyltransferase (ACOAAGPAT140), EC 2.3.1.51
   1-tetradecanoyl-sn-glycerol 3-phosphate + Tetradecanoyl-CoA (n-C14:0CoA) → CoA + 1,2-ditetradecanoyl-sn-glycerol 3-phosphate  (cytosol)
   Genes: Adlercreutzia_muris_DSM_29508.RAST.CDS.1720
   MetaNetX MNXR94333

14. CDP-diacylglycerol synthetase (n-C14:0) (DASYN140), EC 2.7.7.41
   CTP + H+ + 1,2-ditetradecanoyl-sn-glycerol 3-phosphate → CDP-1,2-ditetradecanoylglycerol + Diphosphate  (cytosol)
   Genes: Adlercreutzia_muris_DSM_29508.RAST.CDS.107
   MetaNetX MNXR82152

15. Phosphatidylglycerol synthase (n-C14:0) (PGSA140), EC 2.7.8.5
   CDP-1,2-ditetradecanoylglycerol + Glycerol 3-phosphate → CMP + H+ + Phosphatidylglycerophosphate (ditetradecanoyl, n-C14:0)  (cytosol)
   Genes: Adlercreutzia_muris_DSM_29508.RAST.CDS.1744 or Adlercreutzia_muris_DSM_29508.RAST.CDS.1803
   MetaNetX MNXR69693

16. phosphatidylglycerol phosphate phosphatase (n-C14:0) (PGPP140), EC 3.1.3.27
   H2O + Phosphatidylglycerophosphate (ditetradecanoyl, n-C14:0) → Phosphatidylglycerol (ditetradecanoyl, n-C14:0) + phosphate  (cytosol)
   Genes: Adlercreutzia_muris_DSM_29508.RAST.CDS.1
   MetaNetX MNXR94243

17. stearoyl-1-acylglycerol-3-phosphate O-acyltransferase (ACOAAGPAT180), EC 2.3.1.51
   1-octadecanoyl-sn-glycerol 3-phosphate + Stearoyl-CoA (n-C18:0CoA) → CoA + 1,2-dioctadecanoyl-sn-glycerol 3-phosphate  (cytosol)
   Genes: Adlercreutzia_muris_DSM_29508.RAST.CDS.1720
   MetaNetX MNXR94334

18. CDP-diacylglycerol synthetase (n-C18:0) (DASYN180), EC 2.7.7.41
   CTP + H+ + 1,2-dioctadecanoyl-sn-glycerol 3-phosphate → CDP-1,2-dioctadecanoylglycerol + Diphosphate  (cytosol)
   Genes: Adlercreutzia_muris_DSM_29508.RAST.CDS.107
   MetaNetX MNXR82154

19. Phosphatidylglycerol synthase (n-C18:0) (PGSA180), EC 2.7.8.5
   CDP-1,2-dioctadecanoylglycerol + Glycerol 3-phosphate → CMP + H+ + Phosphatidylglycerophosphate (dioctadecanoyl, n-C18:0)  (cytosol)
   Genes: Adlercreutzia_muris_DSM_29508.RAST.CDS.1744 or Adlercreutzia_muris_DSM_29508.RAST.CDS.1803
   MetaNetX MNXR69698

20. phosphatidylglycerol phosphate phosphatase (n-C18:0) (PGPP180), EC 3.1.3.27
   H2O + Phosphatidylglycerophosphate (dioctadecanoyl, n-C18:0) → Phosphatidylglycerol (dioctadecanoyl, n-C18:0) + phosphate  (cytosol)
   Genes: Adlercreutzia_muris_DSM_29508.RAST.CDS.1
   MetaNetX MNXR69686

21. stearoyl-cardiolipin synthase (CLPNS180), EC 2.7.8.-
   2 Phosphatidylglycerol (dioctadecanoyl, n-C18:0) ⇌ cardiolipin (tetraoctadecanoyl, n-C18:0) + Glycerol  (cytosol)
   MetaNetX MNXR80555

22. anteisoheptadecanoyl-cardiolipin synthase (CLPNSAI17), EC 2.7.8.-
   2 Phosphatidylglycerol (14-methyl-hexadecanoyl, anteiso-C17) ⇌ cardiolipin (14-methyl-hexadecanoyl, anteiso-C17) + Glycerol  (cytosol)
   MetaNetX MNXR80557

23. isoheptadecanoyl-cardiolipin synthase (CLPNSI17), EC 2.7.8.-
   2 Phosphatidylglycerol (15-methyl-hexadecanoyl, iso-C17) ⇌ cardiolipin (15-methyl-hexadecanoyl, iso-C17) + Glycerol  (cytosol)
   MetaNetX MNXR80556

24. Glycerol Kinase (GLYK), EC 2.7.1.30
   ATP + Glycerol → ADP + Glycerol 3-phosphate + H+  (cytosol)
   Genes: Adlercreutzia_muris_DSM_29508.RAST.CDS.499
   Rhea 21647; KEGG R00847; MetaNetX MNXR100348

25. glycerol-3-phosphate acyltransferase (C12:0) (G3PAT120), EC 2.3.1.15
   Dodecanoyl-ACP (n-C12:0ACP) + Glycerol 3-phosphate → 1-acyl-sn-glycerol 3-phosphate(2-) + acyl carrier protein  (cytosol)
   Genes: Adlercreutzia_muris_DSM_29508.RAST.CDS.2076 and Adlercreutzia_muris_DSM_29508.RAST.CDS.1724
   MetaNetX MNXR55513

26. 1-tetradecanoyl-sn-glycerol 3-phosphate O-acyltransferase (n-C12:0) (AGPAT120), EC 2.3.1.51
   1-acyl-sn-glycerol 3-phosphate(2-) + Dodecanoyl-ACP (n-C12:0ACP) → acyl carrier protein + 1,2-didodecanoyl-sn-glycerol 3-phosphate  (cytosol)
   Genes: Adlercreutzia_muris_DSM_29508.RAST.CDS.1720
   MetaNetX MNXR68311

27. CDP-diacylglycerol synthetase (n-C12:0) (DASYN120), EC 2.7.7.41
   CTP + H+ + 1,2-didodecanoyl-sn-glycerol 3-phosphate → CDP-1,2-didodecanoylglycerol + Diphosphate  (cytosol)
   Genes: Adlercreutzia_muris_DSM_29508.RAST.CDS.107
   MetaNetX MNXR68647

28. Phosphatidylglycerol synthase (n-C12:0) (PGSA120), EC 2.7.8.5
   CDP-1,2-didodecanoylglycerol + Glycerol 3-phosphate → CMP + H+ + Phosphatidylglycerophosphate (didodecanoyl, n-C12:0)  (cytosol)
   Genes: Adlercreutzia_muris_DSM_29508.RAST.CDS.1744 or Adlercreutzia_muris_DSM_29508.RAST.CDS.1803
   MetaNetX MNXR69692

29. phosphatidylglycerol phosphate phosphatase (n-C14:0) (PGPP120), EC 3.1.3.27
   H2O + Phosphatidylglycerophosphate (didodecanoyl, n-C12:0) → Phosphatidylglycerol (didodecanoyl, n-C12:0) + phosphate  (cytosol)
   Genes: Adlercreutzia_muris_DSM_29508.RAST.CDS.1
   MetaNetX MNXR69680

30. Lysophospholipase L1 (2-acylglycerophosphotidate, n-C12:0) (LPLIPAL1A120), EC 3.1.1.5
   1-acyl-sn-glycerol 3-phosphate(2-) + H2O → laurate + Glycerol 3-phosphate + H+  (cytosol)
   Genes: Adlercreutzia_muris_DSM_29508.RAST.CDS.498
   MetaNetX MNXR3269

31. glycerol-3-phosphate acyltransferase (C14:0) (G3PAT140), EC 2.3.1.15
   Glycerol 3-phosphate + Myristoyl-ACP (n-C14:0ACP) → 1-tetradecanoyl-sn-glycerol 3-phosphate + acyl carrier protein  (cytosol)
   Genes: Adlercreutzia_muris_DSM_29508.RAST.CDS.2076 and Adlercreutzia_muris_DSM_29508.RAST.CDS.1724
   MetaNetX MNXR69065

32. 1-tetradecanoyl-sn-glycerol 3-phosphate O-acyltransferase (n-C14:0) (AGPAT140), EC 2.3.1.51
   1-tetradecanoyl-sn-glycerol 3-phosphate + Myristoyl-ACP (n-C14:0ACP) → acyl carrier protein + 1,2-ditetradecanoyl-sn-glycerol 3-phosphate  (cytosol)
   Genes: Adlercreutzia_muris_DSM_29508.RAST.CDS.1720
   MetaNetX MNXR81582

33. Lysophospholipase L1 (2-acylglycerophosphotidate, n-C14:0) (LPLIPAL1A140), EC 3.1.1.5
   1-tetradecanoyl-sn-glycerol 3-phosphate + H2O → Glycerol 3-phosphate + H+ + tetradecanoate (n-C14:0)  (cytosol)
   Genes: Adlercreutzia_muris_DSM_29508.RAST.CDS.498
   MetaNetX MNXR3270

34. glycerol-3-phosphate acyltransferase (C14:1) (G3PAT141), EC 2.3.1.15
   Glycerol 3-phosphate + cis-tetradec-7-enoyl-[acyl-carrier protein] (n-C14:1) → 1-tetradec-7-enoyl-sn-glycerol 3-phosphate + acyl carrier protein  (cytosol)
   Genes: Adlercreutzia_muris_DSM_29508.RAST.CDS.2076 and Adlercreutzia_muris_DSM_29508.RAST.CDS.1724
   MetaNetX MNXR69066

35. 1-tetradec-7-enoyl-sn-glycerol 3-phosphate O-acyltransferase (n-C14:1) (AGPAT141), EC 2.3.1.51
   1-tetradec-7-enoyl-sn-glycerol 3-phosphate + cis-tetradec-7-enoyl-[acyl-carrier protein] (n-C14:1) → acyl carrier protein + 1,2-ditetradec-7-enoyl-sn-glycerol 3-phosphate  (cytosol)
   Genes: Adlercreutzia_muris_DSM_29508.RAST.CDS.1720
   MetaNetX MNXR68313

36. CDP-diacylglycerol synthetase (n-C14:1) (DASYN141), EC 2.7.7.41
   CTP + H+ + 1,2-ditetradec-7-enoyl-sn-glycerol 3-phosphate → CDP-1,2-ditetradec-7-enoylglycerol + Diphosphate  (cytosol)
   Genes: Adlercreutzia_muris_DSM_29508.RAST.CDS.107
   MetaNetX MNXR68649

37. Phosphatidylglycerol synthase (n-C14:1) (PGSA141), EC 2.7.8.5
   CDP-1,2-ditetradec-7-enoylglycerol + Glycerol 3-phosphate → CMP + H+ + Phosphatidylglycerophosphate (ditetradec-7-enoyl, n-C14:1)  (cytosol)
   Genes: Adlercreutzia_muris_DSM_29508.RAST.CDS.1803 or Adlercreutzia_muris_DSM_29508.RAST.CDS.1744
   MetaNetX MNXR69694

38. phosphatidylglycerol phosphate phosphatase (n-C14:1) (PGPP141), EC 3.1.3.27
   H2O + Phosphatidylglycerophosphate (ditetradec-7-enoyl, n-C14:1) → Phosphatidylglycerol (ditetradec-7-enoyl, n-C14:1) + phosphate  (cytosol)
   Genes: Adlercreutzia_muris_DSM_29508.RAST.CDS.1
   MetaNetX MNXR94244

39. Lysophospholipase L1 (2-acylglycerophosphotidate, n-C14:1) (LPLIPAL1A141), EC 3.1.1.5
   1-tetradec-7-enoyl-sn-glycerol 3-phosphate + H2O → Glycerol 3-phosphate + H+ + tetradecenoate (n-C14:1)  (cytosol)
   Genes: Adlercreutzia_muris_DSM_29508.RAST.CDS.498
   MetaNetX MNXR69333

40. glycerol-3-phosphate acyltransferase (C16:0) (G3PAT160), EC 2.3.1.15
   Glycerol 3-phosphate + Palmitoyl-ACP (n-C16:0ACP) → 1-hexadecanoyl-sn-glycerol 3-phosphate + acyl carrier protein  (cytosol)
   Genes: Adlercreutzia_muris_DSM_29508.RAST.CDS.1724 and Adlercreutzia_muris_DSM_29508.RAST.CDS.2076
   MetaNetX MNXR69067

41. palmitoyl-1-acylglycerol-3-phosphate O-acyltransferase (ACOAAGPAT160), EC 2.3.1.51
   1-hexadecanoyl-sn-glycerol 3-phosphate + Palmitoyl-CoA (n-C16:0CoA) → CoA + 1,2-dihexadecanoyl-sn-glycerol 3-phosphate  (cytosol)
   Genes: Adlercreutzia_muris_DSM_29508.RAST.CDS.1720
   MetaNetX MNXR94332

42. CDP-diacylglycerol synthetase (n-C16:0) (DASYN160), EC 2.7.7.41
   CTP + H+ + 1,2-dihexadecanoyl-sn-glycerol 3-phosphate → CDP-1,2-dihexadecanoylglycerol + Diphosphate  (cytosol)
   Genes: Adlercreutzia_muris_DSM_29508.RAST.CDS.107
   MetaNetX MNXR82153

43. Phosphatidylglycerol synthase (n-C16:0) (PGSA160), EC 2.7.8.5
   CDP-1,2-dihexadecanoylglycerol + Glycerol 3-phosphate → CMP + H+ + Phosphatidylglycerophosphate (dihexadecanoyl, n-C16:0)  (cytosol)
   Genes: Adlercreutzia_muris_DSM_29508.RAST.CDS.1744 or Adlercreutzia_muris_DSM_29508.RAST.CDS.1803
   MetaNetX MNXR69695

44. phosphatidylglycerol phosphate phosphatase (n-C16:0) (PGPP160), EC 3.1.3.27
   H2O + Phosphatidylglycerophosphate (dihexadecanoyl, n-C16:0) → Phosphatidylglycerol (dihexadecanoyl, n-C16:0) + phosphate  (cytosol)
   Genes: Adlercreutzia_muris_DSM_29508.RAST.CDS.1
   MetaNetX MNXR69683

45. 1-hexadecanoyl-sn-glycerol 3-phosphate O-acyltransferase (n-C16:0) (AGPAT160), EC 2.3.1.51
   1-hexadecanoyl-sn-glycerol 3-phosphate + Palmitoyl-ACP (n-C16:0ACP) → acyl carrier protein + 1,2-dihexadecanoyl-sn-glycerol 3-phosphate  (cytosol)
   Genes: Adlercreutzia_muris_DSM_29508.RAST.CDS.1720
   MetaNetX MNXR81583

46. Lysophospholipase L1 (2-acylglycerophosphotidate, n-C16:0) (LPLIPAL1A160), EC 3.1.1.5
   1-hexadecanoyl-sn-glycerol 3-phosphate + H2O → Glycerol 3-phosphate + H+ + Hexadecanoate (n-C16:0)  (cytosol)
   Genes: Adlercreutzia_muris_DSM_29508.RAST.CDS.498
   MetaNetX MNXR69334

47. glycerol-3-phosphate acyltransferase (C16:1) (G3PAT161), EC 2.3.1.15
   Glycerol 3-phosphate + cis-hexadec-9-enoyl-[acyl-carrier protein] (n-C16:1) → 1-hexadec-9-enoyl-sn-glycerol 3-phosphate + acyl carrier protein  (cytosol)
   Genes: Adlercreutzia_muris_DSM_29508.RAST.CDS.1724 and Adlercreutzia_muris_DSM_29508.RAST.CDS.2076
   MetaNetX MNXR82925

48. 1-hexadec-7-enoyl-sn-glycerol 3-phosphate O-acyltransferase (n-C16:1) (AGPAT161), EC 2.3.1.51
   1-hexadec-9-enoyl-sn-glycerol 3-phosphate + cis-hexadec-9-enoyl-[acyl-carrier protein] (n-C16:1) → acyl carrier protein + 1,2-dihexadec-9-enoyl-sn-glycerol 3-phosphate  (cytosol)
   Genes: Adlercreutzia_muris_DSM_29508.RAST.CDS.1720
   MetaNetX MNXR81585

49. CDP-diacylglycerol synthetase (n-C16:1) (DASYN161), EC 2.7.7.41
   CTP + H+ + 1,2-dihexadec-9-enoyl-sn-glycerol 3-phosphate → CDP-1,2-dihexadec-9-enoylglycerol + Diphosphate  (cytosol)
   Genes: Adlercreutzia_muris_DSM_29508.RAST.CDS.107
   MetaNetX MNXR68652

50. Phosphatidylglycerol synthase (n-C16:1) (PGSA161), EC 2.7.8.5
   CDP-1,2-dihexadec-9-enoylglycerol + Glycerol 3-phosphate → CMP + H+ + Phosphatidylglycerophosphate (dihexadec-9-enoyl, n-C16:1)  (cytosol)
   Genes: Adlercreutzia_muris_DSM_29508.RAST.CDS.1744 or Adlercreutzia_muris_DSM_29508.RAST.CDS.1803
   MetaNetX MNXR69697

51. phosphatidylglycerol phosphate phosphatase (n-C16:1) (PGPP161), EC 3.1.3.27
   H2O + Phosphatidylglycerophosphate (dihexadec-9-enoyl, n-C16:1) → Phosphatidylglycerol (dihexadec-9-enoyl, n-C16:1) + phosphate  (cytosol)
   Genes: Adlercreutzia_muris_DSM_29508.RAST.CDS.1
   MetaNetX MNXR69685

52. Lysophospholipase L1 (2-acylglycerophosphotidate, n-C16:1) (LPLIPAL1A161), EC 3.1.1.5
   1-hexadec-9-enoyl-sn-glycerol 3-phosphate + H2O → Glycerol 3-phosphate + H+ + Hexadecenoate (n-C16:1)  (cytosol)
   Genes: Adlercreutzia_muris_DSM_29508.RAST.CDS.498
   MetaNetX MNXR80380

53. glycerol-3-phosphate acyltransferase (C18:0) (G3PAT180), EC 2.3.1.15
   Glycerol 3-phosphate + Octadecanoyl-ACP (n-C18:0ACP) → 1-octadecanoyl-sn-glycerol 3-phosphate + acyl carrier protein  (cytosol)
   Genes: Adlercreutzia_muris_DSM_29508.RAST.CDS.1724 and Adlercreutzia_muris_DSM_29508.RAST.CDS.2076
   MetaNetX MNXR82926

54. 1-octadecanoyl-sn-glycerol 3-phosphate O-acyltransferase (n-C18:0) (AGPAT180), EC 2.3.1.51
   1-octadecanoyl-sn-glycerol 3-phosphate + Octadecanoyl-ACP (n-C18:0ACP) → acyl carrier protein + 1,2-dioctadecanoyl-sn-glycerol 3-phosphate  (cytosol)
   Genes: Adlercreutzia_muris_DSM_29508.RAST.CDS.1720
   MetaNetX MNXR81586

55. Lysophospholipase L1 (2-acylglycerophosphotidate, n-C18:0) (LPLIPAL1A180), EC 3.1.1.5
   1-octadecanoyl-sn-glycerol 3-phosphate + H2O → Glycerol 3-phosphate + H+ + octadecanoate (n-C18:0)  (cytosol)
   Genes: Adlercreutzia_muris_DSM_29508.RAST.CDS.498
   MetaNetX MNXR69336

56. glycerol-3-phosphate acyltransferase (C18:1) (G3PAT181), EC 2.3.1.15
   Glycerol 3-phosphate + cis-octadec-11-enoyl-[acyl-carrier protein] (n-C18:1) → 1-octadec-11-enoyl-sn-glycerol 3-phosphate + acyl carrier protein  (cytosol)
   Genes: Adlercreutzia_muris_DSM_29508.RAST.CDS.2076 and Adlercreutzia_muris_DSM_29508.RAST.CDS.1724
   MetaNetX MNXR82928

57. 1-octadec-7-enoyl-sn-glycerol 3-phosphate O-acyltransferase (n-C18:1) (AGPAT181), EC 2.3.1.51
   1-octadec-11-enoyl-sn-glycerol 3-phosphate + cis-octadec-11-enoyl-[acyl-carrier protein] (n-C18:1) → acyl carrier protein + 1,2-dioctadec-11-enoyl-sn-glycerol 3-phosphate  (cytosol)
   Genes: Adlercreutzia_muris_DSM_29508.RAST.CDS.1720
   MetaNetX MNXR81588

58. CDP-diacylglycerol synthetase (n-C18:1) (DASYN181), EC 2.7.7.41
   CTP + H+ + 1,2-dioctadec-11-enoyl-sn-glycerol 3-phosphate → CDP-1,2-dioctadec-11-enoylglycerol + Diphosphate  (cytosol)
   Genes: Adlercreutzia_muris_DSM_29508.RAST.CDS.107
   MetaNetX MNXR68654

59. Phosphatidylglycerol synthase (n-C18:1) (PGSA181), EC 2.7.8.5
   CDP-1,2-dioctadec-11-enoylglycerol + Glycerol 3-phosphate → CMP + H+ + Phosphatidylglycerophosphate (dioctadec-11-enoyl, n-C18:1)  (cytosol)
   Genes: Adlercreutzia_muris_DSM_29508.RAST.CDS.1744 or Adlercreutzia_muris_DSM_29508.RAST.CDS.1803
   MetaNetX MNXR69699

60. phosphatidylglycerol phosphate phosphatase (n-C18:1) (PGPP181), EC 3.1.3.27
   H2O + Phosphatidylglycerophosphate (dioctadec-11-enoyl, n-C18:1) → Phosphatidylglycerol (dioctadec-11-enoyl, n-C18:1) + phosphate  (cytosol)
   Genes: Adlercreutzia_muris_DSM_29508.RAST.CDS.1
   MetaNetX MNXR69687

61. Lysophospholipase L1 (2-acylglycerophosphotidate, n-C18:1) (LPLIPAL1A181), EC 3.1.1.5
   1-octadec-11-enoyl-sn-glycerol 3-phosphate + H2O → Glycerol 3-phosphate + H+ + octadecenoate (n-C18:1)  (cytosol)
   Genes: Adlercreutzia_muris_DSM_29508.RAST.CDS.498
   MetaNetX MNXR69337

62. anteisopentadecanoyl-glycerol-3-phosphate O-acyltransferase (G3PATAI15), EC 2.3.1.15
   fa4coa,Anteiso-C15:0 CoA Anteisopentadecanoyl-CoA + Glycerol 3-phosphate + H+ → 1-anteisopentadecanoyl-sn-glycerol 3-phosphate (12-methyl-tetradecanoyl, anteiso-C15) + CoA  (cytosol)
   Genes: Adlercreutzia_muris_DSM_29508.RAST.CDS.2076 and Adlercreutzia_muris_DSM_29508.RAST.CDS.1724
   MetaNetX MNXR28666

63. anteisopentadecanoyl-1-acylglycerol-3-phosphate O-acyltransferase (ACOAAGPATAI15), EC 2.3.1.51
   1-anteisopentadecanoyl-sn-glycerol 3-phosphate (12-methyl-tetradecanoyl, anteiso-C15) + fa4coa,Anteiso-C15:0 CoA Anteisopentadecanoyl-CoA → CoA + H+ + 1,2-dianteisopentadecanoyl-sn-glycerol 3-phosphate (12-methyl-tetradecanoyl, anteiso-C15)  (cytosol)
   Genes: Adlercreutzia_muris_DSM_29508.RAST.CDS.1720
   MetaNetX MNXR28675

64. anteisopentadecanoyl-phosphatidate cytidylyltransferase (DASYNAI15), EC 2.7.7.41
   CTP + H+ + 1,2-dianteisopentadecanoyl-sn-glycerol 3-phosphate (12-methyl-tetradecanoyl, anteiso-C15) → CDP-1,2-dianteisopentadecanoylglycerol (12-methyl-tetradecanoyl, anteiso-C15) + Diphosphate  (cytosol)
   Genes: Adlercreutzia_muris_DSM_29508.RAST.CDS.107
   MetaNetX MNXR80505

65. anteisopentadecanoyl-CDPdiacylglycerolsn-glycerol-3-phosphate 3-phosphatidyltransferase (PGSAAI15), EC 2.7.8.5
   CDP-1,2-dianteisopentadecanoylglycerol (12-methyl-tetradecanoyl, anteiso-C15) + Glycerol 3-phosphate → CMP + H+ + Phosphatidylglycerophosphate (12-methyl-tetradecanoyl, anteiso-C15)  (cytosol)
   Genes: Adlercreutzia_muris_DSM_29508.RAST.CDS.1803 or Adlercreutzia_muris_DSM_29508.RAST.CDS.1744
   MetaNetX MNXR28720

66. anteisopentadecanoyl-Phosphatidylglycerophosphate phosphohydrolase (PGPPAI15), EC 3.1.3.27
   H2O + Phosphatidylglycerophosphate (12-methyl-tetradecanoyl, anteiso-C15) → Phosphatidylglycerol (12-methyl-tetradecanoyl, anteiso-C15) + phosphate  (cytosol)
   Genes: Adlercreutzia_muris_DSM_29508.RAST.CDS.1
   MetaNetX MNXR28726

67. anteisoheptadecanoyl-glycerol-3-phosphate O-acyltransferase (G3PATAI17), EC 2.3.1.15
   fa12coa,Anteiso-C17:0 CoA Anteisoheptadecanoyl-CoA + Glycerol 3-phosphate → 1-anteisoheptadecanoyl-sn-glycerol 3-phosphate (14-methyl-hexadecanoyl, anteiso-C17) + CoA  (cytosol)
   Genes: Adlercreutzia_muris_DSM_29508.RAST.CDS.1724 and Adlercreutzia_muris_DSM_29508.RAST.CDS.2076
   MetaNetX MNXR28663

68. anteisoheptadecanoyl-1-acylglycerol-3-phosphate O-acyltransferase (ACOAAGPATAI17), EC 2.3.1.51
   1-anteisoheptadecanoyl-sn-glycerol 3-phosphate (14-methyl-hexadecanoyl, anteiso-C17) + fa12coa,Anteiso-C17:0 CoA Anteisoheptadecanoyl-CoA → CoA + 1,2-dianteisoheptadecanoyl-sn-glycerol 3-phosphate (14-methyl-hexadecanoyl, anteiso-C17)  (cytosol)
   Genes: Adlercreutzia_muris_DSM_29508.RAST.CDS.1720
   MetaNetX MNXR28671

69. anteisoheptadecanoyl-phosphatidate cytidylyltransferase (DASYNAI17), EC 2.7.7.41
   CTP + H+ + 1,2-dianteisoheptadecanoyl-sn-glycerol 3-phosphate (14-methyl-hexadecanoyl, anteiso-C17) → CDP-1,2-dianteisoheptadecanoylglycerol (14-methyl-hexadecanoyl, anteiso-C17) + Diphosphate  (cytosol)
   Genes: Adlercreutzia_muris_DSM_29508.RAST.CDS.107
   MetaNetX MNXR80502

70. anteisoheptadecanoyl-CDPdiacylglycerolsn-glycerol-3-phosphate 3-phosphatidyltransferase (PGSAAI17), EC 2.7.8.5
   CDP-1,2-dianteisoheptadecanoylglycerol (14-methyl-hexadecanoyl, anteiso-C17) + Glycerol 3-phosphate → CMP + H+ + Phosphatidylglycerophosphate (14-methyl-hexadecanoyl, anteiso-C17)  (cytosol)
   Genes: Adlercreutzia_muris_DSM_29508.RAST.CDS.1744 or Adlercreutzia_muris_DSM_29508.RAST.CDS.1803
   MetaNetX MNXR28717

71. anteisoheptadecanoyl-Phosphatidylglycerophosphate phosphohydrolase (PGPPAI17), EC 3.1.3.27
   H2O + Phosphatidylglycerophosphate (14-methyl-hexadecanoyl, anteiso-C17) → Phosphatidylglycerol (14-methyl-hexadecanoyl, anteiso-C17) + phosphate  (cytosol)
   Genes: Adlercreutzia_muris_DSM_29508.RAST.CDS.1
   MetaNetX MNXR28723

72. anteisoheptadecanoyl-CDPdiacylglycerol-serine O-phosphatidyltransferase (PSSAAI17), EC 2.7.8.8
   CDP-1,2-dianteisoheptadecanoylglycerol (14-methyl-hexadecanoyl, anteiso-C17) + L-serine → CMP + H+ + Phosphatidylserine (14-methyl-hexadecanoyl, anteiso-C17)  (cytosol)
   MetaNetX MNXR28684

73. anteisoheptadecanoyl-phosphatidylserine decarboxylase (PSDAI17), EC 4.1.1.65
   H+ + Phosphatidylserine (14-methyl-hexadecanoyl, anteiso-C17) → CO2 + Phosphatidylethanolamine (14-methyl-hexadecanoyl, anteiso-C17)  (cytosol)
   MetaNetX MNXR28690

74. anteisoheptadecanoyl-phosphatidic acid phosphatase (PAAI17P), EC 3.1.3.4
   H2O + 1,2-dianteisoheptadecanoyl-sn-glycerol 3-phosphate (14-methyl-hexadecanoyl, anteiso-C17) → 1,2-Dianteisoheptadecanoyl-sn-glycerol + phosphate  (cytosol)
   MetaNetX MNXR28696

75. anteisoheptadecanoyl-UDP-glucosyltransferase (monoglucosyl) (AIHDUDPMG)
   1,2-Dianteisoheptadecanoyl-sn-glycerol + UDPglucose ⇌ H+ + Monoglucosyl-1,2 dianteisoheptadecanoylglycerol + UDP  (cytosol)
   MetaNetX MNXR80529

76. anteisoheptadecanoyl-UDP-glucosyltransferase (diglucosyl) (AIHDUPDG)
   Monoglucosyl-1,2 dianteisoheptadecanoylglycerol + UDPglucose ⇌ Diglucosyl-1,2 dianteisoheptadecanoylglycerol + H+ + UDP  (cytosol)
   MetaNetX MNXR80520

77. anteisoheptadecanoyl-Diacylglycerol kinase (IAHDGK), EC 2.7.1.107
   1,2-Dianteisoheptadecanoyl-sn-glycerol + ATP → ADP + H+ + 1,2-dianteisoheptadecanoyl-sn-glycerol 3-phosphate (14-methyl-hexadecanoyl, anteiso-C17)  (cytosol)
   Genes: Adlercreutzia_muris_DSM_29508.RAST.CDS.875
   MetaNetX MNXR28711